Pyridoxine 5'-phosphate biosynthesis in Pseudidiomarina tainanensis

Class: Cofactor biosynthesis. Proteins placed by automatic annotation (unreviewed entries).

Sub-pathway: pyridoxine 5'-phosphate from D-erythrose 4-phosphate
Step 2 of 5: 4-phosphoerythronate dehydrogenase (EC 1.1.1.290). Genes: pdxB (SAMN04488070_0985, A0A1I6GNE7)
  4-phospho-D-erythronate + NAD(+) = (R)-3-hydroxy-2-oxo-4-phosphooxybutanoate + NADH + H(+) [RHEA:18829]
Step 3 of 5: phosphoserine transaminase (EC 2.6.1.52). Genes: serC (SAMN04488070_0431, A0A1I6GBI8)
  O-phospho-L-serine + 2-oxoglutarate = 3-phosphooxypyruvate + L-glutamate [RHEA:14329]
  4-(phosphooxy)-L-threonine + 2-oxoglutarate = (R)-3-hydroxy-2-oxo-4-phosphooxybutanoate + L-glutamate [RHEA:16573]
Step 3 of 5: phosphoserine transaminase (EC 2.6.1.52). Genes: serC (DET45_10242, A0A317Q9V6)
  4-(phosphooxy)-L-threonine + 2-oxoglutarate = (R)-3-hydroxy-2-oxo-4-phosphooxybutanoate + L-glutamate [RHEA:16573]
  O-phospho-L-serine + 2-oxoglutarate = 3-phosphooxypyruvate + L-glutamate [RHEA:14329]
Step 4 of 5: 4-hydroxythreonine-4-phosphate dehydrogenase (EC 1.1.1.262). Genes: pdxA (SAMN04488070_2229, A0A1I6HXP2), pdxA (DET45_10689, A0A317Q9A1)
  4-(phosphooxy)-L-threonine + NAD(+) = 3-amino-2-oxopropyl phosphate + CO2 + NADH [RHEA:32275]
Step 5 of 5: pyridoxine 5'-phosphate synthase (EC 2.6.99.2). Genes: pdxJ (SAMN04488070_0641, A0A1I6GFT8), pdxJ (DET45_102253, A0A317QAY1)
  3-amino-2-oxopropyl phosphate + 1-deoxy-D-xylulose 5-phosphate = pyridoxine 5'-phosphate + phosphate + 2 H2O + H(+) [RHEA:15265]
